RNA biosynthesis > transcriptional regulation > transcription factor (TCP)
Brassica oleracea, MapMan bin assignment (PLAZA 5.0)

Identifier: 15.5.19
Parent bin: RNA biosynthesis > transcriptional regulation

Genes assigned to this bin (39):
- BolC6t39134H
- BolC6t39664H
- BolC2t08425H
- BolC2t12175H
- BolC6t39422H
- BolC2t08742H
- BolC4t26401H
- BolC1t04530H
- BolC6t39319H
- BolC3t19903H
- BolC2t06313H
- BolC6t38779H
- BolC1t04906H
- BolC1t01203H
- BolC4t22282H
- BolC3t16257H
- BolC5t35104H
- BolC9t59604H
- BolC3t12956H
- BolC9t53700H
- BolC9t53265H
- BolC6t38975H
- BolC5t33901H
- BolC7t45468H
- BolC5t31635H
- BolC9t55236H
- BolC5t33435H
- BolC2t08602H
- BolC2t12143H
- BolC7t44951H
- BolC2t08144H
- BolC3t19471H
- BolC7t44125H
- BolC2t08981H
- BolC3t15367H
- BolC3t12940H
- BolC3t17008H
- BolC3t17248H
- BolC7t44997H
